Organism: Epilithonimonas bovis DSM 19482. Proteins placed by automatic annotation (unreviewed entries).

Member: 6-carboxytetrahydropterin synthase (EC 4.1.2.50). Genes: SAMN05660493_01315 (A0A1U7PSS7)
  7,8-dihydroneopterin 3'-triphosphate + H2O = 6-carboxy-5,6,7,8-tetrahydropterin + triphosphate + acetaldehyde + 2 H(+) [RHEA:27966]
Member: 7-carboxy-7-deazaguanine synthase (EC 4.3.99.3). Genes: queE (SAMN05660493_01432, A0A1U7PV21)
  6-carboxy-5,6,7,8-tetrahydropterin + H(+) = 7-carboxy-7-carbaguanine + NH4(+) [RHEA:27974]

Pathway: 7-cyano-7-deazaguanine biosynthesis (purine metabolism) in Epilithonimonas bovis DSM 19482.
